Thiamine metabolism - Flavobacterium litorale
KEGG pathway flo00730
Organism: Flavobacterium litorale (Prokaryotes > Bacteria > Bacteroidota > Flavobacterium)
Derived from the reference map by orthology, which does not show that the pathway is active here.
Class: Metabolism > Metabolism of cofactors and vitamins

Reactions
Thiamin monophosphate => Thiamin diphosphate. ATP + Thiamin monophosphate <=> ADP + Thiamin diphosphate (R00617, EC 2.7.4.16). Catalysed by thiamine-monophosphate kinase: thiL (K1I41_02885).
Thiamin monophosphate => Thiamine. Thiamin monophosphate + H2O <=> Thiamine + Orthophosphate (R02135, EC 3.1.3.1, 3.1.3.100). Catalysed by alkaline phosphatase: K1I41_10085; ribosome biogenesis GTPase / thiamine phosphate phosphatase: rsgA (K1I41_06135).
Thiamine => Thiamin diphosphate. ATP + Thiamine <=> AMP + Thiamin diphosphate (R00619, EC 2.7.6.2). Catalysed by thiamine pyrophosphokinase: K1I41_09615.
Thiamin diphosphate => Thiamin monophosphate. Thiamin diphosphate + H2O <=> Thiamin monophosphate + Orthophosphate (R00615, EC 3.6.1.-). Catalysed by ribosome biogenesis GTPase / thiamine phosphate phosphatase: rsgA.
Thiamin diphosphate => Thiamin triphosphate. Thiamin diphosphate + ADP <=> Thiamin triphosphate + AMP (R11319, EC 2.7.4.3). Catalysed by adenylate kinase: K1I41_06470.
D-Glyceraldehyde 3-phosphate + Pyruvate => 1-Deoxy-D-xylulose 5-phosphate. Pyruvate + D-Glyceraldehyde 3-phosphate <=> 1-Deoxy-D-xylulose 5-phosphate + CO2 (R05636, EC 2.2.1.7). Catalysed by 1-deoxy-D-xylulose-5-phosphate synthase: K1I41_02190.
[Enzyme]-cysteine + L-Cysteine => [Enzyme]-S-sulfanylcysteine. [Enzyme]-cysteine + L-Cysteine <=> [Enzyme]-S-sulfanylcysteine + L-Alanine (R07460, EC 2.8.1.7). Catalysed by cysteine desulfurase: K1I41_10680.
